Lipid A biosynthesis in Shimwellia blattae DSM 4481 NBRC 105725

Genome GCF_000262305.1 (Gammaproteobacteria); 9 of 9 orthologous groups present.

- LpxA, Acyl-[acyl carrier protein]--UDP-N-acetylglucosamine O-acyltransferase (COG1043; EC 2.3.1.129): EBL_RS15395 (WP_002441089.1, 262 aa)
  a (3R)-hydroxyacyl-[ACP] + UDP-N-acetyl-alpha-D-glucosamine = a UDP-3-O-[(3R)-3-hydroxyacyl]-N-acetyl-alpha-D-glucosamine + holo-[ACP]
- LpxC, UDP-3-O-acyl-N-acetylglucosamine deacetylase (COG0774; EC 3.5.1.108): EBL_RS15770 (WP_002464046.1, 305 aa)
  a UDP-3-O-[(3R)-3-hydroxyacyl]-N-acetyl-alpha-D-glucosamine + H2O = a UDP-3-O-[(3R)-3-hydroxyacyl]-alpha-D-glucosamine + acetate
- LpxD, UDP-3-O-[3-hydroxymyristoyl] glucosamine N-acyltransferase (COG1044; EC 2.3.1.191): EBL_RS15405 (WP_002441093.1, 341 aa)
  a UDP-3-O-[(3R)-3-hydroxyacyl]-alpha-D-glucosamine + a (3R)-hydroxyacyl-[ACP] = a UDP-2-N,3-O-bis[(3R)-3-hydroxyacyl]-alpha-D-glucosamine + holo-[ACP] + H(+)
- LpxB, Lipid A disaccharide synthetase (COG0763; EC 2.4.1.182): EBL_RS15390 (WP_002441087.1, 382 aa)
  a lipid X + a UDP-2-N,3-O-bis[(3R)-3-hydroxyacyl]-alpha-D-glucosamine = a lipid A disaccharide + UDP + H(+)
- LpxK, Tetraacyldisaccharide-1-P 4'-kinase (Lipid A 4'-kinase) (COG1663; EC 2.7.1.130): EBL_RS12105 (WP_002439558.1, 325 aa)
  a lipid A disaccharide + ATP = a lipid IVA + ADP + H(+)
- KdsA, 3-deoxy-D-manno-octulosonic acid (KDO) 8-phosphate synthase (COG2877; EC 2.5.1.55): EBL_RS09070 (WP_002441033.1, 284 aa)
  D-arabinose 5-phosphate + phosphoenolpyruvate + H2O = 3-deoxy-alpha-D-manno-2-octulosonate-8-phosphate + phosphate
- KdsB, CMP-2-keto-3-deoxyoctulosonic acid synthetase (COG1212; EC 2.7.7.38): EBL_RS12095 (WP_002439561.1, 248 aa)
  3-deoxy-alpha-D-manno-oct-2-ulosonate + CTP = CMP-3-deoxy-beta-D-manno-octulosonate + diphosphate
- KdtA, 3-deoxy-D-manno-octulosonic-acid transferase (COG1519; EC 2.4.99.12;EC 2.4.99.13): EBL_RS18920 (WP_002442580.1, 425 aa)
  a lipid IVA + CMP-3-deoxy-beta-D-manno-octulosonate = an alpha-Kdo-(2->6)-lipid IVA + CMP + H(+); an alpha-Kdo-(2->6)-lipid IVA + CMP-3-deoxy-beta-D-manno-octulosonate = an alpha-Kdo-(2->4)-alpha-Kdo-(2->6)-lipid IVA + CMP + H(+)
- LpxP, Palmitoleoyl-ACP: Kdo2-lipid-IV acyltransferase (COG1560; EC 2.3.1.242): EBL_RS11185 (WP_002440344.1, 322 aa), EBL_RS11415 (WP_002440294.1, 307 aa), EBL_RS11760 (WP_002440199.1, 306 aa)
  (9Z)-hexadecenoyl-[ACP] + alpha-Kdo-(2->4)-alpha-Kdo-(2->6)-lipid IVA (E. coli) = (9Z)-hexadecenoyl-(Kdo)2-lipid IVA (E. coli) + holo-[ACP]
